Urea cycle in Psophia crepitans

Class: Nitrogen metabolism. Proteins placed by automatic annotation (unreviewed entries).

Other members. Genes: Otc (PSOCRE_R14043, A0A7K9WY50)
